AGORA2 Klebsiella pneumoniae ERR2221116: Arginine and proline metabolism
Organism: Klebsiella pneumoniae ERR2221116
37 reactions and 46 genes.
Reactions are grouped by the subsystem they have in other AGORA2 strains.

1. 5-deoxyadenosine nuclosidase
   5-Deoxyadenosine + H2O => 5-deoxyribose + Adenine  (cytoplasm)

2. acetylglutamate kinase, EC 2.7.2.8
   N-acetyl-L-glutamate(2-) + ATP => N-acetyl-L-gamma-glutamyl phosphate(3-) + ADP  (cytoplasm)
   Genes: ERR2221116.contigs.RAST.CDS.413

3. Trans-aconitate methyltransferase, EC 2.1.1.144
   trans-Aconitate + S-Adenosyl-L-methionine => E-3-carboxy-2-pentenedioate 6-methyl ester + S-Adenosyl-L-homocysteine  (cytoplasm)
   Genes: ERR2221116.contigs.RAST.CDS.3728

4. acetylornithine transaminase, EC 2.6.1.11
   N(2)-acetyl-L-ornithine + 2-Oxoglutarate <=> 2-acetamido-5-oxopentanoate + L-glutamate  (cytoplasm)
   Genes: ERR2221116.contigs.RAST.CDS.1932

5. glutamate 5-kinase, EC 2.7.2.11
   ATP + L-glutamate => ADP + L-Glutamate 5-phosphate  (cytoplasm)
   Genes: ERR2221116.contigs.RAST.CDS.3255

6. Glutamate-5-semialdehyde dehydrogenase, reversible, EC 1.2.1.41
   L-Glutamate 5-phosphate + H+ + NADPH <=> L-Glutamate 5-semialdehyde + NADP+ + phosphate  (cytoplasm)
   Genes: ERR2221116.contigs.RAST.CDS.3256

7. Adenosylmethionine Decarboxylase, EC 4.1.1.50
   S-Adenosyl-L-methionine + H+ => S-Adenosylmethioninamine + CO2  (cytoplasm)
   Genes: ERR2221116.contigs.RAST.CDS.3081

8. allophanate hydrolase, EC 3.5.1.54
   Allophanate + H2O + 3 H+ => 2 CO2 + 2 Ammonium  (cytoplasm)
   Genes: ERR2221116.contigs.RAST.CDS.2617 and ERR2221116.contigs.RAST.CDS.2618

9. amidase, EC 3.5.1.4
   4-Guanidinobutanamide + H2O => 4-Guanidinobutanoate + Ammonium  (cytoplasm)
   Genes: ERR2221116.contigs.RAST.CDS.3306 or ERR2221116.contigs.RAST.CDS.2676

10. amidase, EC 3.5.1.4
   H2O + 2-Phenylacetamide => Ammonium + phenylacetate  (cytoplasm)
   Genes: ERR2221116.contigs.RAST.CDS.3306 or ERR2221116.contigs.RAST.CDS.2676

11. amidase, EC 3.5.1.4
   Acetamide + H2O => Acetate + Ammonium  (cytoplasm)
   Genes: ERR2221116.contigs.RAST.CDS.3306 or ERR2221116.contigs.RAST.CDS.2676

12. amidase, EC 3.5.1.4
   Acrylamide + H2O => acrylate + Ammonium  (cytoplasm)
   Genes: ERR2221116.contigs.RAST.CDS.3306 or ERR2221116.contigs.RAST.CDS.2676

13. arginine decarboxylase, EC 4.1.1.19
   L-arginine + H+ => agmatinium(2+) + CO2  (cytoplasm)
   Genes: ERR2221116.contigs.RAST.CDS.164

14. agmatinase, EC 3.5.3.11
   agmatinium(2+) + H2O => Putrescine + Urea  (cytoplasm)
   Genes: ERR2221116.contigs.RAST.CDS.165

15. Putrescine Transaminase, EC 2.6.1.29
   2-Oxoglutarate + Putrescine => 4-Aminobutanal + L-glutamate  (cytoplasm)
   Genes: ERR2221116.contigs.RAST.CDS.4375

16. urease, EC 3.5.1.5
   H2O + 2 H+ + Urea => CO2 + 2 Ammonium  (cytoplasm)
   Genes: (ERR2221116.contigs.RAST.CDS.4340 and ERR2221116.contigs.RAST.CDS.4339 and ERR2221116.contigs.RAST.CDS.4338) or (ERR2221116.contigs.RAST.CDS.4337 and ERR2221116.contigs.RAST.CDS.4342 and ERR2221116.contigs.RAST.CDS.4343 and ERR2221116.contigs.RAST.CDS.4341)

17. Arginine succinyltransferase, EC 2.3.1.109
   L-arginine + Succinyl-CoA => CoA + H+ + N2-Succinyl-L-arginine  (cytoplasm)
   Genes: ERR2221116.contigs.RAST.CDS.2331 or ERR2221116.contigs.RAST.CDS.1213

18. Succinylarginine dihydrolase, EC 2.6.1.69
   2 H2O + 2 H+ + N2-Succinyl-L-arginine => CO2 + 2 Ammonium + N2-Succinyl-L-ornithine  (cytoplasm)
   Genes: ERR2221116.contigs.RAST.CDS.1211 or ERR2221116.contigs.RAST.CDS.2329

19. Succinylornithine transaminase, EC 2.6.1.81
   2-Oxoglutarate + N2-Succinyl-L-ornithine => L-glutamate + N2-Succinyl-L-glutamate 5-semialdehyde  (cytoplasm)
   Genes: ERR2221116.contigs.RAST.CDS.1214 or ERR2221116.contigs.RAST.CDS.2332

20. Succinylglutamic semialdehyde dehydrogenase, EC 1.2.1.71
   H2O + NAD+ + N2-Succinyl-L-glutamate 5-semialdehyde => 2 H+ + NADH + N2-Succinyl-L-glutamate  (cytoplasm)
   Genes: ERR2221116.contigs.RAST.CDS.2330 or ERR2221116.contigs.RAST.CDS.1212

21. Succinylglutamate desuccinylase, EC 3.5.1.96
   H2O + N2-Succinyl-L-glutamate => L-glutamate + Succinate  (cytoplasm)
   Genes: ERR2221116.contigs.RAST.CDS.2328 or ERR2221116.contigs.RAST.CDS.1210

22. L-Erythro-4-Hydroxyglutamate:2-Oxoglutarate Aminotransferase, EC 2.6.1.1
   2-Oxoglutarate + erythro-4-hydroxy-L-glutamate(1-) => 4-hydroxy-2-oxoglutarate(2-) + L-glutamate  (cytoplasm)
   Genes: ERR2221116.contigs.RAST.CDS.2767 or ERR2221116.contigs.RAST.CDS.657 or ERR2221116.contigs.RAST.CDS.2119 or ERR2221116.contigs.RAST.CDS.1282 or ERR2221116.contigs.RAST.CDS.2766

23. 2-dehydro-3-deoxy-phosphogluconate aldolase, EC 4.1.2.14
   4-hydroxy-2-oxoglutarate(2-) <=> glyoxylate + Pyruvate  (cytoplasm)
   Genes: (ERR2221116.contigs.RAST.CDS.4877 or ERR2221116.contigs.RAST.CDS.823) and ERR2221116.contigs.RAST.CDS.823

24. gamma-glutamyl-gamma aminobutyric acid dehydrogenase, EC 1.2.1.-
   gamma-glutamyl-gamma-butyraldehyde + H2O + NADP+ <=> gamma-glutamyl-gamma aminobutyric acid + 2 H+ + NADPH  (cytoplasm)
   Genes: ERR2221116.contigs.RAST.CDS.709

25. Gamma-glutamyl-gamma aminobutyric acid dehydrogenase, NAD, EC 1.2.1.-
   gamma-glutamyl-gamma-butyraldehyde + H2O + NAD+ <=> gamma-glutamyl-gamma aminobutyric acid + 2 H+ + NADH  (cytoplasm)
   Genes: ERR2221116.contigs.RAST.CDS.709

26. methylthioadenosine nucleosidase, EC 3.2.2.16
   5-Methylthioadenosine + H2O => 5-Methylthio-D-ribose + Adenine  (cytoplasm)
   Genes: ERR2221116.contigs.RAST.CDS.3029 and ERR2221116.contigs.RAST.CDS.3029

27. 5-methylthioribose kinase, EC 2.7.1.100
   5-Methylthio-D-ribose + ATP => 5-Methylthio-5-deoxy-D-ribose 1-phosphate + ADP + H+  (cytoplasm)
   Genes: ERR2221116.contigs.RAST.CDS.2710

28. 5-Methylthioribose-1-Phosphate Isomerase, EC 5.3.1.23
   5-Methylthio-5-deoxy-D-ribose 1-phosphate <=> 5-Methylthio-5-deoxy-D-ribulose 1-phosphate  (cytoplasm)
   Genes: ERR2221116.contigs.RAST.CDS.2709

29. 5-Methylthio-5-Deoxy-D-Ribulose 1-Phosphate Dehydratase, EC 4.2.1.109
   5-Methylthio-5-deoxy-D-ribulose 1-phosphate => 2,3-diketo-5-methylthio-1-phosphopentane + H2O  (cytoplasm)
   Genes: ERR2221116.contigs.RAST.CDS.2701

30. L-ProlineNADP+ 5-oxidoreductase, EC 1.5.1.2
   NADP+ + L-proline <=> 1-Pyrroline-5-carboxylate + 2 H+ + NADPH  (cytoplasm)
   Genes: ERR2221116.contigs.RAST.CDS.2003

31. L-ProlineNAD+ 5-Oxidoreductase, EC 1.5.1.2, 1.5.99.8
   NAD+ + L-proline => 1-Pyrroline-5-carboxylate + 2 H+ + NADH  (cytoplasm)
   Genes: ERR2221116.contigs.RAST.CDS.2003

32. Proline Dehydrogenase, EC 1.5.-.-, 1.5.99.8
   FAD + L-proline => 1-Pyrroline-5-carboxylate + FADH2 + H+  (cytoplasm)
   Genes: ERR2221116.contigs.RAST.CDS.734

33. Proline dehydrogenase (trans-4-Hydroxy-L-proline), EC 1.5.99.8
   trans-4-hydroxy-L-proline + FAD <=> L-1-Pyrroline-3-hydroxy-5-carboxylate + FADH2 + H+  (cytoplasm)
   Genes: ERR2221116.contigs.RAST.CDS.734

34. Glutathionylspermidine amidase, EC 3.5.1.78
   Glutathionylspermidine + H2O => Reduced glutathione + Spermidine  (cytoplasm)
   Genes: ERR2221116.contigs.RAST.CDS.4286

35. Glutathionylspermidine synthetase, EC 6.3.1.8
   ATP + Reduced glutathione + Spermidine => ADP + Glutathionylspermidine + H+ + phosphate  (cytoplasm)
   Genes: ERR2221116.contigs.RAST.CDS.4286

36. Spermidine acetyltransferase, EC 2.3.1.57
   Acetyl-CoA + Spermidine => N(1)-acetylspermidinium(2+) + CoA + H+  (cytoplasm)
   Genes: ERR2221116.contigs.RAST.CDS.3805

37. Spermidine acetyltransferase (N8), EC 2.3.1.57, 2.6.1.29
   Acetyl-CoA + Spermidine => CoA + H+ + N(8)-acetylspermidinium(2+)  (cytoplasm)
   Genes: ERR2221116.contigs.RAST.CDS.3805